Fatty acid biosynthesis in Gottschalkia acidurici 9a

Class: Lipid metabolism. Proteins placed by automatic annotation (unreviewed entries).

Member: beta-ketoacyl-[acyl-carrier-protein] synthase III (EC 2.3.1.180); branched-chain beta-ketoacyl-[acyl-carrier-protein] synthase (EC 2.3.1.300). Genes: fabH1 (Curi_c16350, K0AXW1)
  malonyl-[ACP] + acetyl-CoA + H(+) = 3-oxobutanoyl-[ACP] + CO2 + CoA [RHEA:12080]
  2-methylpropanoyl-CoA + malonyl-[ACP] + H(+) = 4-methyl-3-oxopentanoyl-[ACP] + CO2 + CoA [RHEA:42268]
  3-methylbutanoyl-CoA + malonyl-[ACP] + H(+) = 5-methyl-3-oxohexanoyl-[ACP] + CO2 + CoA [RHEA:42272]
  (2S)-2-methylbutanoyl-CoA + malonyl-[ACP] + H(+) = (4S)-4-methyl-3-oxohexanoyl-[ACP] + CO2 + CoA [RHEA:42276]
Member: 3-oxoacyl-[acyl-carrier-protein] reductase (EC 1.1.1.100). Genes: fabG2 (Curi_c16320, K0B122)
  a (3R)-hydroxyacyl-[ACP] + NADP(+) = a 3-oxoacyl-[ACP] + NADPH + H(+) [RHEA:17397]
Member: beta-ketoacyl-[acyl-carrier-protein] synthase I (EC 2.3.1.41); beta-ketoacyl-[acyl-carrier-protein] synthase II (EC 2.3.1.179). Genes: fabF (Curi_c16300, K0AXV5)
  a fatty acyl-[ACP] + malonyl-[ACP] + H(+) = a 3-oxoacyl-[ACP] + holo-[ACP] + CO2 [RHEA:22836]
  (9Z)-hexadecenoyl-[ACP] + malonyl-[ACP] + H(+) = 3-oxo-(11Z)-octadecenoyl-[ACP] + holo-[ACP] + CO2 [RHEA:55040]
Other members. Genes: acpP (Curi_c16310, K0AZE4), accB (Curi_c23980, K0B041)
